5-phospho-alpha-D-ribose 1-diphosphate biosynthesis in Maritimibacter fusiformis

Class: Metabolic intermediate biosynthesis. Proteins placed by automatic annotation (unreviewed entries).

Sub-pathway: 5-phospho-alpha-D-ribose 1-diphosphate from D-ribose 5-phosphate (route I)
Step 1 of 1: ribose-phosphate diphosphokinase (EC 2.7.6.1). Genes: prs (FVF75_06565, A0A5D0RN50)
  D-ribose 5-phosphate + ATP = 5-phospho-alpha-D-ribose 1-diphosphate + AMP + H(+) [RHEA:15609]

Not placed at a step:
Member: phosphopentomutase (EC 5.4.2.7). Genes: deoB (FVF75_12700, A0A5D0RIJ1)
  2-deoxy-alpha-D-ribose 1-phosphate = 2-deoxy-D-ribose 5-phosphate [RHEA:27658]
  alpha-D-ribose 1-phosphate = D-ribose 5-phosphate [RHEA:18793]
